Seed development

Organism: Secale cereale
Source: Plant Reactome R-SCR-9623902; GO: seed development (GO:0048316)

Inferred computationally, by protein orthology, from the curated rice pathway; names of forms and residue numbers follow that pathway's proteins.

Part of: Reproductive structure development
Sub-pathways:
- Regulatory network of nutrient accumulation
- Regulation of seed size

Members (sub-pathways included) (112): SECCE1Rv1G0012170, SECCE1Rv1G0012980, SECCE1Rv1G0014340, SECCE1Rv1G0014370, SECCE1Rv1G0021820, SECCE1Rv1G0024480, SECCE1Rv1G0024940, SECCE1Rv1G0027590, SECCE1Rv1G0029400, SECCE1Rv1G0031100, SECCE1Rv1G0036090, SECCE1Rv1G0047940, SECCE1Rv1G0050440, SECCE1Rv1G0056200, SECCE1Rv1G0057090, SECCE1Rv1G0059840, SECCE1Rv1G0060570, SECCE2Rv1G0086070, SECCE2Rv1G0089740, SECCE2Rv1G0096520, SECCE2Rv1G0101230, SECCE2Rv1G0104120, SECCE2Rv1G0104270, SECCE2Rv1G0106080, SECCE2Rv1G0111970, SECCE2Rv1G0120990, SECCE2Rv1G0128040, SECCE2Rv1G0129000, SECCE2Rv1G0131590, SECCE2Rv1G0135380, SECCE2Rv1G0141770, SECCE3Rv1G0152400, SECCE3Rv1G0161360, SECCE3Rv1G0166270, SECCE3Rv1G0166560, SECCE3Rv1G0168620, SECCE3Rv1G0171090, SECCE3Rv1G0181390, SECCE3Rv1G0181990, SECCE3Rv1G0185940, SECCE3Rv1G0186830, SECCE3Rv1G0187180, SECCE3Rv1G0189630, SECCE3Rv1G0193940, SECCE3Rv1G0209350, SECCE3Rv1G0210410, SECCE4Rv1G0216330, SECCE4Rv1G0219310, SECCE4Rv1G0219530, SECCE4Rv1G0221290, SECCE4Rv1G0227820, SECCE4Rv1G0230650, SECCE4Rv1G0234330, SECCE4Rv1G0242460, SECCE4Rv1G0242710, SECCE4Rv1G0244430, SECCE4Rv1G0251630, SECCE4Rv1G0251840, SECCE4Rv1G0255280, SECCE4Rv1G0259680, SECCE4Rv1G0260530, SECCE4Rv1G0261760, SECCE4Rv1G0272640, SECCE4Rv1G0278930, SECCE4Rv1G0283010, SECCE4Rv1G0284030, SECCE5Rv1G0300120, SECCE5Rv1G0303490, SECCE5Rv1G0310860, SECCE5Rv1G0310950, SECCE5Rv1G0322860, SECCE5Rv1G0323170, SECCE5Rv1G0332520, SECCE5Rv1G0336120, SECCE5Rv1G0351400, SECCE5Rv1G0352000, SECCE5Rv1G0356640, SECCE5Rv1G0361830, SECCE5Rv1G0364080, SECCE5Rv1G0367820, SECCE6Rv1G0390050, SECCE6Rv1G0391190, SECCE6Rv1G0407340, SECCE6Rv1G0408280, SECCE6Rv1G0409060, SECCE6Rv1G0409160, SECCE6Rv1G0413450, SECCE6Rv1G0419560, SECCE6Rv1G0422870, SECCE6Rv1G0448430, SECCE7Rv1G0457740, SECCE7Rv1G0462720, SECCE7Rv1G0464980, SECCE7Rv1G0467750, SECCE7Rv1G0475850, SECCE7Rv1G0476600, SECCE7Rv1G0486360, SECCE7Rv1G0487760, SECCE7Rv1G0490980, SECCE7Rv1G0491050, SECCE7Rv1G0493640, SECCE7Rv1G0496860, SECCE7Rv1G0497540, SECCE7Rv1G0497610, SECCE7Rv1G0499350, SECCE7Rv1G0506620, SECCE7Rv1G0511050, SECCE7Rv1G0513470, SECCE7Rv1G0513800, SECCEUnv1G0528490, SECCEUnv1G0529520, SECCEUnv1G0534190